Lipoprotein biosynthesis (diacylglyceryl transfer) in Tractidigestivibacter scatoligenes

Class: Protein modification. Proteins placed by automatic annotation (unreviewed entries).

Member: phosphatidylglycerol--prolipoprotein diacylglyceryl transferase (EC 2.5.1.145). Genes: lgt (AUL39_08175, A0A124EGQ1)
  L-cysteinyl-[prolipoprotein] + a 1,2-diacyl-sn-glycero-3-phospho-(1'-sn-glycerol) = an S-1,2-diacyl-sn-glyceryl-L-cysteinyl-[prolipoprotein] + sn-glycerol 1-phosphate + H(+) [RHEA:56712]
